MapMan bin: Multi-process regulation > circadian clock system > evening element regulation
Species: Vanilla planifolia
Database: MapMan bin assignment (PLAZA 5.0)
Identifier: 27.1.6
Parent bin: Multi-process regulation > circadian clock system
Child terms with annotated genes: Multi-process regulation > circadian clock system > evening element regulation > transcriptional co-activator (LNK) (3); Multi-process regulation > circadian clock system > evening element regulation > clock factor (REVEILLE) (4); Multi-process regulation > circadian clock system > evening element regulation > Evening Complex (EC) (11)

Multi-process regulation > circadian clock system > evening element regulation > transcriptional co-activator (LNK) (3):
- HPP92_013972
- HPP92_012100
- HPP92_013086

Multi-process regulation > circadian clock system > evening element regulation > clock factor (REVEILLE) (4):
- HPP92_012065
- HPP92_012071
- HPP92_012740
- HPP92_025635

Multi-process regulation > circadian clock system > evening element regulation > Evening Complex (EC) (11):
HPP92_021126 HPP92_019841 HPP92_024331 HPP92_000742 HPP92_005218 HPP92_026787 HPP92_027842 HPP92_023460 HPP92_023471 HPP92_007987 HPP92_024781
